Glycolysis in Methylacidimicrobium tartarophylax

Class: Carbohydrate degradation. Proteins placed by automatic annotation (unreviewed entries).

Sub-pathway: D-glyceraldehyde 3-phosphate and glycerone phosphate from D-glucose
Step 2 of 4: glucose-6-phosphate isomerase (EC 5.3.1.9). Genes: GPI (MAMT_00017, A0A5E6M4S3)
  alpha-D-glucose 6-phosphate = beta-D-fructose 6-phosphate [RHEA:11816]
Step 3 of 4: 6-phosphofructokinase (EC 2.7.1.11). Genes: pfk (MAMT_00256, A0A5E6M8J1)
  beta-D-fructose 6-phosphate + ATP = beta-D-fructose 1,6-bisphosphate + ADP + H(+) [RHEA:16109]

Sub-pathway: D-glyceraldehyde 3-phosphate from glycerone phosphate
Step 1 of 1: triose-phosphate isomerase (EC 5.3.1.1). Genes: TPI (MAMT_01730, A0A5E6MMX1)
  D-glyceraldehyde 3-phosphate = dihydroxyacetone phosphate [RHEA:18585]

Sub-pathway: pyruvate from D-glyceraldehyde 3-phosphate
Step 2 of 5: phosphoglycerate kinase (EC 2.7.2.3). Genes: PGK (MAMT_01731, A0A5E6MDV4)
  (2R)-3-phosphoglycerate + ATP = (2R)-3-phospho-glyceroyl phosphate + ADP [RHEA:14801]
Step 3 of 5: phosphoglycerate mutase (2,3-diphosphoglycerate-dependent) (EC 5.4.2.11); phosphoglycerate mutase (2,3-diphosphoglycerate-independent) (EC 5.4.2.12). Genes: PGAM (MAMT_00006, A0A5E6ME17)
  (2R)-2-phosphoglycerate = (2R)-3-phosphoglycerate [RHEA:15901]
Step 4 of 5: phosphopyruvate hydratase (EC 4.2.1.11). Genes: ENO (MAMT_00270, A0A5E6MF86)
  (2R)-2-phosphoglycerate = phosphoenolpyruvate + H2O [RHEA:10164]
Step 5 of 5: pyruvate kinase (EC 2.7.1.40). Genes: PK (MAMT_01661, A0A5E6MDK5)
  pyruvate + ATP = phosphoenolpyruvate + ADP + H(+) [RHEA:18157]

Not placed at a step:
Other members. Genes: PK (MAMT_00733, A0A5E6M916)
